# Vitamin digestion and absorption - Salvelinus namaycush (lake trout)
KEGG pathway snh04977
Organism: Salvelinus namaycush (lake trout) (Eukaryotes > Animals > Fishes > other Teleostei)
Derived from the reference map by orthology, which does not show that the pathway is active here.
Class: Organismal Systems > Digestive system

Interactions and regulation (reference wiring, genes placed by orthology)
* Cyanocobalamin/Methylcobalamin/Cobamide coenzyme binds cubn.
* Cyanocobalamin/Methylcobalamin/Cobamide coenzyme binds mmachc.

Genes
* 120030189: lecithin retinol acyltransferase-like [K00678; EC 2.3.1.135]
* lratb.1 (120030694): lecithin retinol acyltransferase [K00678; EC 2.3.1.135]
* 120034718: lecithin retinol acyltransferase-like [K00678; EC 2.3.1.135]
* 120035021: lecithin retinol acyltransferase-like [K00678; EC 2.3.1.135]
* 120049187: lecithin retinol acyltransferase-like [K00678; EC 2.3.1.135]
* 120051975: lecithin retinol acyltransferase-like [K00678; EC 2.3.1.135]
* 120052209: lecithin retinol acyltransferase-like [K00678; EC 2.3.1.135]
* 120021968: biotinidase-like [K01435; EC 3.5.1.12]
* 120041045: biotinidase-like [K01435; EC 3.5.1.12]
* 120017544: multidrug resistance-associated protein 1-like [K05665; EC 7.6.2.3]
* 120037252: multidrug resistance-associated protein 1-like [K05665; EC 7.6.2.3]
* 120038410: multidrug resistance-associated protein 1-like [K05665; EC 7.6.2.3]
* 120038416: multidrug resistance-associated protein 1-like [K05665; EC 7.6.2.3]
* 120038425: multidrug resistance-associated protein 1-like [K05665; EC 7.6.2.3]
* 120038426: multidrug resistance-associated protein 1-like [K05665; EC 7.6.2.3]
* abcd4 (120038701): ATP-binding cassette sub-family D member 4 [K05678; EC 7.6.2.8]
* 120026057: apolipoprotein A-IV-like [K08760]
* 120021221: scavenger receptor class B member 1-like [K13885]
* 120026223: scavenger receptor class B member 1-like isoform X1 [K13885]
* 120019301: sodium-dependent multivitamin transporter-like [K14386]
* 120019461: sodium-dependent multivitamin transporter-like [K14386]
* 120019464: sodium-dependent multivitamin transporter-like [K14386]
* 120019488: sodium-dependent multivitamin transporter-like [K14386]
* slc5a6b (120023775): solute carrier family 5 member 6 isoform X1 [K14386]
* 120024329: sodium-dependent multivitamin transporter-like [K14386]
* 120060510: sodium-dependent multivitamin transporter-like isoform X1 [K14386]
* apoba (120023262): apolipoprotein B [K14462]
* 120033455: reduced folate transporter-like [K14609]
* 120051445: reduced folate transporter-like [K14609]
* 120018632: thiamine transporter 2-like [K14610]
* slc19a3b (120018784): solute carrier family 19 member 3b isoform X1 [K14610]
* slc19a3a (120028581): thiamine transporter 2 [K14610]
* 120033132: thiamine transporter 1-like [K14610]
* 120051459: thiamine transporter 1-like [K14610]
* 120032500: solute carrier family 23 member 1-like isoform X1 [K14611]
* zgc:110789 (120054098): xan_ur_permease domain-containing protein [K14611]
* 120056425: solute carrier family 23 member 1-like [K14611]
* 120065785: solute carrier family 23 member 1-like [K14611]
* slc46a1 (120028376): proton-coupled folate transporter [K14613]
* zgc:174356 (120059921): proton-coupled folate transporter [K14613]
* cubn (120027669): cubilin [K14616]
* 120046878: LMBR1 domain-containing protein 1 [K14617]
* mmachc (120054506): cyanocobalamin reductase / alkylcobalamin dealkylase [K14618; EC 1.16.1.6, 2.5.1.151]
* 120022225: riboflavin transporter 2-like [K14620]
* 120031241: riboflavin transporter 2 [K14620]
* 120048274: riboflavin transporter 2-like [K14620]
* 120059246: solute carrier family 52, riboflavin transporter, member 3-A-like [K14620]
* 120061126: solute carrier family 52, riboflavin transporter, member 3-A-like isoform X1 [K14620]
* plb1 (120019480): phospholipase B1, membrane-associated isoform X1 [K14621; EC 3.1.1.4, 3.1.1.5]
